One subsystem of EMBL GEMs Curtobacterium pusillum AA3, a genome-scale metabolic model of Curtobacterium pusillum AA3: 3 reactions and 6 genes.
The model file names no subsystems; reactions are grouped by the subsystem or pathway that their identifiers have in BiGG, VMH, KEGG or MetaCyc, so a group may be only a fragment of its pathway.

reaction | equation | compartment | EC | gene rule | PMID
Alcohol dehydrogenase  glycerol  NADP | D-Glyceraldehyde + H+ + NADPH -> Glycerol + NADP+ | cytosol | 1.1.1.72 | WP_079238286.1 or WP_079238757.1 or WP_079239093.1 | -
Dihydroxyacetone kinase | ATP + Dihydroxyacetone -> ADP + Dihydroxyacetone phosphate + H+ | cytosol | 2.7.1.29 | WP_097179972.1 | -
D-Glyceraldehyde dehydrogenase | D-Glyceraldehyde + H2O + NAD+ -> (R)-Glycerate + 2 H+ + NADH | cytosol | 1.2.1.3 | WP_079236138.1 or WP_079237568.1 | -

Genes: WP_079238286.1, WP_079238757.1, WP_079239093.1, WP_097179972.1, WP_079236138.1, WP_079237568.1

Subsystem: Glycerolipid metabolism